Siroheme biosynthesis in Halorubrum salinarum

Class: Porphyrin-containing compound metabolism. Proteins placed by automatic annotation (unreviewed entries).

Sub-pathway: sirohydrochlorin from precorrin-2
Step 1 of 1: precorrin-2 dehydrogenase (EC 1.3.1.76). Genes: HPS36_00380 (A0A7D3XSD8)
  precorrin-2 + NAD(+) = sirohydrochlorin + NADH + 2 H(+) [RHEA:15613]
